Organism: Zea mays NC350
Source: MaizeGDB_E2P2_NC350 E2P2 pathway table (computationally predicted pathway/genome database)

Reactions in order:
1. D-glucopyranose + ATP => D-glucopyranose 6-phosphate + ADP + H+ (EC 2.7.1.1, 2.7.1.2)
   enzyme: hexokinase, encoded by Zm00036ab079140, Zm00036ab116170, Zm00036ab124390, Zm00036ab145560, Zm00036ab157570, Zm00036ab158520, Zm00036ab292340, Zm00036ab294130, Zm00036ab302740, Zm00036ab364680, Zm00036ab374430, Zm00036ab393600, Zm00036ab439570
2. α-D-glucose 6-phosphate <=> β-D-fructofuranose 6-phosphate (EC 5.3.1.9)
   enzyme: glucose-6-phosphate isomerase, encoded by Zm00036ab061040, Zm00036ab104040, Zm00036ab325310, Zm00036ab441550
3. L-glutamine + β-D-fructofuranose 6-phosphate <=> L-glutamate + D-glucosamine 6-phosphate (EC 2.6.1.16)
   enzyme: glutamine--fructose-6-phosphate transaminase (isomerizing), encoded by Zm00036ab168190
4. D-glucosamine 6-phosphate + acetyl-CoA => N-acetyl-D-glucosamine 6-phosphate + H+ + coenzyme A (EC 2.3.1.4)
   enzyme: glucosamine-phosphate N-acetyltransferase, encoded by Zm00036ab195030
5. N-acetyl-D-glucosamine 6-phosphate => N-acetyl-α-D-glucosamine 1-phosphate (EC 5.4.2.3)
   enzyme: phosphoacetylglucosamine mutase, encoded by Zm00036ab122770
6. UTP + N-acetyl-α-D-glucosamine 1-phosphate + H+ => UDP-N-acetyl-α-D-glucosamine + diphosphate (EC 2.7.7.23)
   enzyme: UDP-N-acetylglucosamine diphosphorylase, encoded by Zm00036ab064580, Zm00036ab072930, Zm00036ab073510, Zm00036ab305130, Zm00036ab426420, Zm00036ab443170

Genes (26): Zm00036ab079140, Zm00036ab116170, Zm00036ab124390, Zm00036ab145560, Zm00036ab157570, Zm00036ab158520, Zm00036ab292340, Zm00036ab294130, Zm00036ab302740, Zm00036ab364680, Zm00036ab374430, Zm00036ab393600, Zm00036ab439570, Zm00036ab061040, Zm00036ab104040, Zm00036ab325310, Zm00036ab441550, Zm00036ab168190, Zm00036ab195030, Zm00036ab122770, Zm00036ab064580, Zm00036ab072930, Zm00036ab073510, Zm00036ab305130, Zm00036ab426420, Zm00036ab443170

The pathway described above is: UDP-N-acetyl-D-glucosamine biosynthesis II

Identifier: UDPNACETYLGALSYN-PWY
Synonyms: UDP-N-acetylgalactosamine biosynthesis; hexosamine biosynthetic pathway
Pathway class: UDP-N-acetyl-D-glucosamine Biosynthesis
Evidence in the reference record: computational

Summary (from the reference record of this pathway):
General Information: UDP-N-acetyl-α-D-glucosamine (UDP-GlcNAc) plays an important role in protein and lipid glycosylation in eukaryotes. The glycans on cell surface glycoproteins are instrumental for cell-cell or cell-matrix interactions, although their exact function is poorly understood [PMID 8278542]. Asn (N)-linked glycans (N-glycans) are components of most membrane-associated and secreted proteins in eukaryotic cells. N-glycans are assembled by the initial step of the transfer of a synthesized dolichol-linked oligosaccharide precursor en bloc to a nascent polypeptide chain in the endoplasmic reticulum (see dolichyl-diphosphooligosaccharide biosynthesis) [PMID 17138701]. UDP-GlcNAc also involves the generation of glycosylphosphatidylinositol linkers for anchoring a variety of cell surface molecules to the plasma membrane. Glycosylphosphatidylinositol assembly initiates with the transfer of GlcNAc from UDP-GlcNAc to an L-1-phosphatidyl-inositol (see reaction an L-1-phosphatidyl-inositol + UDP-N-acetyl-α-D-glucosamine = a 6-(N-acetyl-α-D-glucosaminyl)-1-phosphatidyl-1D-myo-inositol + UDP + H+) [PMID 15772281], which is catalyzed by O-linked N-acetylglucosamine transferases (OGTs). OGT activity is required during gametogenesis and embryogenesis [PMID 12136030]. Generation of UDP-GlcNAc is possible by both de novo synthesis (this pathway) and salvage pathways, and the respective enzymes have been identified. In Arabidopsis, enzymes have been predicted to catalyze all the steps of this pathway, but their catalytic activities remain to be ascertained.
